EMBL GEMs Vibrio ezurae NBRC 102218: genome-scale metabolic model of Vibrio ezurae NBRC 102218
Built automatically with CarveMe from the RefSeq genome (Machado et al. 2018, PMID 30192979).

The model has 1888 reactions, 1313 metabolites and 885 genes. Metabolites by compartment: cytosol 794, periplasm 290, extracellular space 229.
The model file names no subsystems; reactions are grouped by the subsystem or pathway that their identifiers have in BiGG, VMH, KEGG or MetaCyc, so a group may be only a fragment of its pathway.

Subsystems (reactions, genes):
- Exchange and demand reactions: 227, 0
- Transport, Outer Membrane Porin: 184, 8
- Transport, Inner Membrane: 160, 98
- Cofactor and Prosthetic Group Biosynthesis: 156, 152
- Glycerophospholipid metabolism: 141, 21
- Nucleotide Salvage Pathway: 123, 63
- Cell Envelope Biosynthesis: 111, 39
- Alternate Carbon Metabolism: 69, 59
- Transport: 59, 82
- Membrane Lipid Metabolism: 57, 30
- Lipopolysaccharide Biosynthesis / Recycling: 51, 35
- Transport, Outer Membrane: 36, 15
- Inorganic Ion Transport and Metabolism: 35, 32
- Murein Recycling: 31, 26
- Transport, extracellular: 30, 30
- Oxidative Phosphorylation: 27, 46
- Arginine and proline metabolism: 26, 26
- Purine and Pyrimidine Biosynthesis: 25, 24
- Tyrosine, Tryptophan, and Phenylalanine Metabolism: 20, 21
- Glycolysis / Gluconeogenesis: 20, 28
- Methionine Metabolism: 17, 16
- Valine, leucine, and isoleucine metabolism: 16, 14
- Reactions with no subsystem: 14, 11
- Pentose phosphate pathway: 14, 11
- Nitrogen metabolism: 13, 14
- Threonine and Lysine Metabolism: 13, 19
- Citric Acid Cycle: 12, 18
- Histidine metabolism: 12, 11
- Murein Biosynthesis: 12, 9
- Pyruvate metabolism: 11, 14
- Cysteine Metabolism: 11, 24
- Folate Metabolism: 10, 7
- Glycine and Serine Metabolism: 10, 13
- Alanine and Aspartate Metabolism: 9, 10
- 4 hydroxyphenylacetate catabolism: 7, 2
- Anaplerotic Reactions: 7, 10
- Aromatic Compounds Degradation, B Ketoadipate pathway: 6, 2
- Lysine metabolism: 6, 3
- Amino acids and related molecules: 6, 1
- Fatty Acid Metabolism: 5, 4
- Glutamate metabolism: 5, 6
- NAD Metabolism: 5, 2
- Methylglyoxal Metabolism: 4, 6
- Butanoate metabolism: 3, 2
- Amino Acid Metabolism: 3, 3
- Glycerolipid metabolism: 3, 3
- Sulfur metabolism: 3, 3
- Nucleotides: 3, 3
- Glycine, serine, alanine, and threonine metabolism: 3, 4
- Glyoxylate Metabolism: 3, 2
- Fatty acid synthesis: 3, 2
- Riboflavin metabolism: 2, 2
- Central Metabolism: 2, 2
- Carbohydrates and related molecules: 2, 1
- Glyoxylate and dicarboxylate metabolism: 2, 2
- Biomass and maintenance functions: 2, 3
- Respiration: 2, 1
- Benzoate degradation: 1, 1
- Urea cycle and metabolism of amino groups: 1, 1
- Carbohydrate Metabolism: 1, 0
- Fatty Acid Degradation: 1, 1
- Vitamins and Cofactor Biosynthesis: 1, 1
- IMP Biosynthesis: 1, 2
- beta-Alanine metabolism: 1, 0
- ATP-driven transport: 1, 4
- ARG transport: 1, 1
- Glycine, serine and threonine metabolism: 1, 0
- Other Amino Acid Metabolism: 1, 2
- Alternate Carbon and Nitrogen source, Amines and Polyamines Metabolism: 1, 1
- Pyrimidine metabolism: 1, 1
- Secondary transporters: 1, 1
- UTP/CTP de novo Synthesis: 1, 0
- Fatty acid activation: 1, 1
- Wood Ljungadhl Pathway: 1, 1
- Phosphate and sulfur: 1, 0
- Iron uptake and metabolism: 1, 3
- Membrane bioenergetics: 1, 1
- Photosynthesis: 1, 0
- Calvin cycle/Pentose phosphate pathway: 1, 1
- Tyrosine metabolism: 1, 1
- Lipids: 1, 2
- Fatty acid elongation: 1, 2
- Respiratory chain: 1, 1
- Nucleotide Metabolism: 1, 1
- Polyprenyl Metabolism: 1, 1
- Inositol phosphate metabolism: 1, 0
- Other: 1, 0
- Nitrite metabolism: 1, 1
- Putative Transporters: 1, 1
- Vitamin B6 metabolism: 1, 1
- Alanine, aspartate and glutamate metabolism: 1, 1
- SUCC transport: 1, 1
- FUM transport: 1, 1
- Cofactor and Prosthetic Group Metabolism: 1, 3
- Thiamine metabolism: 1, 1
- Tryptophan metabolism: 1, 2

Biomass reaction Biomass reaction: 0.000215957 10-Formyltetrahydrofolate + 0.497466 L-Alanine + 0.000215957 S-Adenosyl-L-methionine + 0.286451 L-Arginine + 0.233442 L-Asparagine + 0.233442 L-Aspartate + 52.4155 ATP + 0.00504062 Calcium + 0.00504062 Chloride + 0.000557809 Coenzyme A + 9.68419e-05 Co2+ + 0.129292 CTP + 0.000686609 Cu2+ + 0.0886878 L-Cysteine + 0.0253397 DATP + 0.0261638 DCTP + 0.0261638 DGTP + 0.0253397 DTTP + 0.000215957 Flavin adenine dinucleotide oxidized + 0.00650293 Fe2+ + 0.00756142 Fe3+ + 0.254849 L-Glutamine + 0.254849 L-Glutamate + 0.59329 Glycine + 0.208303 GTP + 47.0666 H2O + 0.0917461 L-Histidine + 0.281354 L-Isoleucine + 0.189029 Potassium + 0.436303 L-Leucine + 0.332324 L-Lysine + 0.148832 L-Methionine + 0.00840103 Magnesium + 0.000215957 5,10-Methylenetetrahydrofolate + 0.000669178 Mn2+ + 9.68419e-05 Menaquinol 8 + 0.00177318 Nicotinamide adenine dinucleotide + 0.000432883 Nicotinamide adenine dinucleotide phosphate + 0.179414 L-Phenylalanine + 0.214074 L-Proline + 0.000215957 Pyridoxal 5'-phosphate + 0.000215957 Riboflavin + 0.208977 L-Serine + 0.004201 Sulfate + 0.000215957 5,6,7,8-Tetrahydrofolate + 0.000215957 Thiamine diphosphate + 0.245675 L-Threonine + 0.0550478 L-Tryptophan + 0.133541 L-Tyrosine + 0.0968419 Undecaprenyl-diphospho-N-acetylmuramoyl-(N-acetylglucosamine)-L-ala-D-glu-meso-2,6-diaminopimeloyl-D-ala-D-ala + 0.139553 UTP + 0.409798 L-Valine + 0.000330231 Zinc => 52.2462 ADP + 52.2462 H+ + 52.242 Phosphate + 0.749462 Diphosphate